# Protein translocation > chloroplast > thylakoid membrane SRP insertion system > SRP receptor protein (cpFtsY)

Organism: Quercus lobata
Source: MapMan bin assignment (PLAZA 5.0)

Genes assigned to this bin (1):
- CPFTSY (signal recognition particle receptor protein, chloroplast (FTSY))

Identifier: 23.1.7.4
Parent bin: Protein translocation > chloroplast > thylakoid membrane SRP insertion system
